Cytoskeleton organisation > microfilament network > myosin microfilament-based motor protein activities > class VIII myosin
Magnolia biondii, MapMan bin assignment (PLAZA 5.0)

Identifier: 20.2.4.2
Parent bin: Cytoskeleton organisation > microfilament network > myosin microfilament-based motor protein activities

Genes assigned to this bin (2):
- MBI02_g35901_MAGBIO
- MBI03_g41224_MAGBIO
